# RNA processing > RNA surveillance > mRNA deadenylation-dependent decay > mRNA deadenylation > CCR4-NOT complex > deadenylase component CAF1

Organism: Lactuca sativa
Source: MapMan bin assignment (PLAZA 5.0)

Genes assigned to this bin (4):
- Lsat_1_v5_gn_0_37261
- Lsat_1_v5_gn_1_57301
- Lsat_1_v5_gn_2_55000
- Lsat_1_v5_gn_8_155641

Identifier: 16.4.2.1.2.2
Parent bin: RNA processing > RNA surveillance > mRNA deadenylation-dependent decay > mRNA deadenylation > CCR4-NOT complex
